Organism: Phyllostachys edulis
Source: MapMan bin assignment (PLAZA 5.0)

Genes assigned to this bin (2):
- PH02Gene31906
- PH02Gene19380

MapMan bin: Multi-process regulation > G-protein-dependent signalling > heterotrimeric G-protein complex > component beta
Identifier: 27.9.2.3
Parent bin: Multi-process regulation > G-protein-dependent signalling > heterotrimeric G-protein complex
